A KEGG organism pathway
Organism: Plasmodium vinckei vinckei (Eukaryotes > Protists > Alveolates > Apicomplexans)
The steps and any description are KEGG's general ones. This genome's genes are matched to them by orthology.

## Reactions
* 2-Aminoethylphosphonate => CMP-2-aminoethylphosphonate. CTP + 2-Aminoethylphosphonate <=> Diphosphate + CMP-2-aminoethylphosphonate (R04247, EC 2.7.7.14). Catalysed by ethanolamine-phosphate cytidylyltransferase: PVVCY_1306360.
* CMP-2-aminoethylphosphonate => Diacylglyceryl-2-aminoethylphosphonate. CMP-2-aminoethylphosphonate + 1,2-Diacyl-sn-glycerol <=> CMP + Diacylglyceryl-2-aminoethylphosphonate (R04920, EC 2.7.8.1). Catalysed by ethanolaminephosphotransferase: PVVCY_1102820.
* N-Trimethyl-2-aminoethylphosphonate => CMP-N-trimethyl-2-aminoethylphosphonate. CTP + N-Trimethyl-2-aminoethylphosphonate <=> Diphosphate + CMP-N-trimethyl-2-aminoethylphosphonate (R02590, EC 2.7.7.15). Catalysed by choline-phosphate cytidylyltransferase: PVVCY_1401670.

The pathway described above: Phosphonate and phosphinate metabolism - Plasmodium vinckei vinckei
KEGG pathway pvv00440
Class: Metabolism > Metabolism of other amino acids

Natural products containing carbon-phosphorous bonds, so-called C-P compounds, are derivatives of phosphonate and phosphinate with substitution of alkyl group for hydrogen of phosphorus-hydrogen bonds. C-P compounds have been found in many organisms, but only protists and bacteria, mostly Actinobacteria, have biosynthetic capacity. A common reaction in the biosynthetic pathway is C-P bond forming reaction from phosphoenolpyruvate (PEP) to phosphonopyruvate (PnPy) catalyzed by PEP phosphomutase. 2-Aminoethylphosphonate (AEP) is the most abundant C-P compound in the natural world. AEP derivatives include phosphonoprotein, phosphonoglycan, and phosphonolipid. Other known C-P compounds are bioactive substances used in medicine (antibiotics) and agriculture (herbicide) such as fosfomycin, FR-33289, rhizocticin, and bialaphos.
